Organism: Cardamine hirsuta
Source: MapMan bin assignment (PLAZA 5.0)

Genes assigned to this bin (2):
- CARHR108490
- CARHR176430

MapMan bin: Chromatin organisation > post-translational histone modification > histone acetylation > NuA4 histone acetyltransferase complex > module shared with NuA4/SWR1 complexes > component YAF9
Identifier: 12.3.1.1.5.2
Parent bin: Chromatin organisation > post-translational histone modification > histone acetylation > NuA4 histone acetyltransferase complex > module shared with NuA4/SWR1 complexes
